Organism: Oryza punctata

Inferred computationally, by protein orthology, from the curated rice pathway; names of forms and residue numbers follow that pathway's proteins.

Steps in order:

Step 1. Myo-inositol oxygenase
Reaction: O2 + Ins -> H2O + GlcA
Takes place in: cytosol
Enzyme or catalyst: OPUNC06G16780, inositol oxygenase activity (EC 1.13.99.1)
Where:
  Ins = myo-inositol
  GlcA = D-glucuronate
Leads to: step 2

Step 2. Glucuronokinase
Reaction: GlcA + ATP -> alpha-D-glucuronate 1-phosphate + ADP
Takes place in: cytosol
Enzyme or catalyst: OPUNC11G06820, glucuronokinase activity (EC 2.7.1.43)
Where:
  alpha-D-glucuronate 1-phosphate = D-glucuronate 1-phosphate
Leads to: step 3

Step 3. Glucuronate-1-phosphate uridylyltransferase
Reaction: alpha-D-glucuronate 1-phosphate + UTP -> UDP-GlcA + PPi
Takes place in: cytosol
Enzyme or catalyst: Homologues of Glucuronate-1-phosphate uridylyltransferase (LOC_Os06g48760), glucuronate-1-phosphate uridylyltransferase activity (EC 2.7.7.44)
Where:
  UDP-GlcA = UDP-alpha-D-glucuronate(3-)
  Homologues of Glucuronate-1-phosphate uridylyltransferase (LOC_Os06g48760) = any of OPUNC06G24100

Participating genes (3): OPUNC06G16780, OPUNC06G24100, OPUNC11G06820

Name of the pathway: UDP-D-glucuronate biosynthesis (from myo-inositol)
Plant Reactome R-OPU-1119431

Parent pathway: Carbohydrate metabolism